Glycerophospholipid metabolism in unclassified Muribaculaceae (metagenomic species pangenome msp_0614)
Subsystem of Gut microbiome atlas model msp_0614, a genome-scale metabolic model of unclassified Muribaculaceae (metagenomic species pangenome msp_0614). It holds 10 reactions.
The model file names no subsystems; reactions are grouped by the subsystem or pathway that their identifiers have in BiGG, VMH, KEGG or MetaCyc, so a group may be only a fragment of its pathway.

1. sn-Glycerol-3-phosphate:NAD+ 2-oxidoreductase (rxn00611), EC 1.1.1.8, 1.1.1.94, 1.1.1.261
   NADH + H+ + Glycerone-phosphate → NAD + Glycerol-3-phosphate  (cytosol)

2. CTP:sn-glycerol-3-phosphate cytidylyltransferase (rxn00621), EC 2.7.7.39
   CTP + Glycerol-3-phosphate ⇌ PPi + CDPglycerol  (cytosol)

3. CDPdiacylglycerol:sn-glycerol-3-phosphate 3-phosphatidyltransferase (rxn06045), EC 2.7.8.5
   Glycerol-3-phosphate + CDP-diacylglycerol → CMP + Phosphatidylglycerophosphate  (cytosol)

4. Phosphatidylglycerophosphate phosphohydrolase (rxn06080), EC 3.1.3.27
   H2O + Phosphatidylglycerophosphate → Phosphate + H+ + Phosphatidylglycerol  (cytosol)

5. cardiolipin synthase (rxn07267), EC 2.7.8.-
   2 Phosphatidylglycerol ⇌ Glycerol + Cardiolipin  (cytosol)

6. sn-Glycero-3-phosphocholine glycerophosphohydrolase (rxn00758), EC 3.1.4.2, 3.1.4.46
   H2O + Glycerophosphocholine → Glycerol-3-phosphate + Choline  (cytosol)

7. sn-Glycero-3-phosphoethanolamine glycerophosphohydrolase (rxn01073), EC 3.1.4.2, 3.1.4.46
   H2O + Glycerophosphoethanolamine → Glycerol-3-phosphate + Aminoethanol  (cytosol)

8. CTP:phosphatidate cytidyltransferase (rxn06043), EC 2.7.7.41
   CTP + 1,2-diacyl-sn-glycerol 3-phosphate ⇌ PPi + CDP-diacylglycerol  (cytosol)

9. Phsophatidyl-L-serine carboxy-lyase (rxn06090), EC 4.1.1.65
   H+ + ps_BS → CO2 + Phosphatidylethanolamine  (cytosol)

10. Phosphatidylethanolamine 1-acylhydrolase (rxn06089), EC 3.1.1.32
   H2O + Phosphatidylethanolamine → Carboxylic acid + H+ + L-1-Lysophosphatidylethanolamine  (cytosol)